S-adenosyl-L-methionine biosynthesis in Cellulomonas cellasea

Class: Amino-acid biosynthesis. Proteins placed by automatic annotation (unreviewed entries).

Sub-pathway: S-adenosyl-L-methionine from L-methionine
Step 1 of 1: methionine adenosyltransferase (EC 2.5.1.6). Genes: metK (CCE01nite_27280, A0A4Y3KWL6)
  L-methionine + ATP + H2O = S-adenosyl-L-methionine + phosphate + diphosphate [RHEA:21080]
